Multi-process regulation > circadian clock system > evening element regulation > transcriptional co-activator (LNK)
Aegilops tauschii, MapMan bin assignment (PLAZA 5.0)

Identifier: 27.1.6.1
Parent bin: Multi-process regulation > circadian clock system > evening element regulation

Genes assigned to this bin (2):
- AET4Gv20429000
- AET3Gv20491500
